Organism: Legionella lansingensis. Proteins placed by automatic annotation (unreviewed entries).

Sub-pathway: acetoacetate from (S)-3-hydroxy-3-methylglutaryl-CoA
Step 1 of 1: hydroxymethylglutaryl-CoA lyase (EC 4.1.3.4). Genes: mvaB (Llan_0037, A0A0W0W1T9)
  (3S)-3-hydroxy-3-methylglutaryl-CoA = acetoacetate + acetyl-CoA [RHEA:24404]

Pathway: (S)-3-hydroxy-3-methylglutaryl-CoA degradation (metabolic intermediate metabolism) in Legionella lansingensis.
